# Predicted complex ARP7-ARP9-NPL6-RSC1 and others
Organism: Saccharomyces cerevisiae S288C
Complex Portal accession: CPX-27706

Components:
RSC6 (Chromatin structure-remodeling complex protein RSC6, UniProt P25632)
STH1 (Nuclear protein STH1/NPS1, UniProt P32597)
NPL6 (Chromatin structure-remodeling complex subunit RSC7, UniProt P32832)
RSC8 (Chromatin structure-remodeling complex protein RSC8, UniProt P43609)
RSC1 (Chromatin structure-remodeling complex subunit RSC1, UniProt P53236)
RTT102 (Regulator of Ty1 transposition protein 102, UniProt P53330)
RSC4 (Chromatin structure-remodeling complex subunit RSC4, UniProt Q02206)
RSC9 (Chromatin structure-remodeling complex subunit RSC9, UniProt Q03124)
ARP9 (Actin-like protein ARP9, UniProt Q05123)
SFH1 (Chromatin structure-remodeling complex subunit SFH1, UniProt Q06168)
RSC2 (Chromatin structure-remodeling complex subunit RSC2, UniProt Q06488)
RSC3 (Chromatin structure-remodeling complex protein RSC3, UniProt Q06639)
RSC58 (Chromatin structure-remodeling complex protein RSC58, UniProt Q07979)
ARP7 (Actin-related protein 7, UniProt Q12406)

Evidence: machine learning method evidence used in automatic assertion (ECO:0008004)